Toluene degradation - Aminobacter sp. MSH1
KEGG pathway amih00623
Organism: Aminobacter sp. MSH1 (Prokaryotes > Bacteria > Alphaproteobacteria > Aminobacter)
Projected from a reference pathway through KEGG orthologs, so not all of it need apply to this organism.
Class: Metabolism > Xenobiotics biodegradation and metabolism

Reactions
* Benzaldehyde => Benzoate. Benzaldehyde + NAD+ + H2O <=> Benzoate + NADH + H+ (R01419, EC 1.2.1.28). Catalysed by benzaldehyde dehydrogenase (NAD): xylC (CO731_00658).
* 3-Hydroxybenzaldehyde => 3-Hydroxybenzoate. 3-Hydroxybenzaldehyde + NAD+ + H2O <=> 3-Hydroxybenzoate + NADH + H+ (R07667, EC 1.2.1.28). Catalysed by benzaldehyde dehydrogenase (NAD): xylC.
* 4-Hydroxybenzaldehyde => 4-Hydroxybenzoate. 4-Hydroxybenzaldehyde + NAD+ + H2O <=> 4-Hydroxybenzoate + NADH + H+ (R01293, EC 1.2.1.28). Catalysed by benzaldehyde dehydrogenase (NAD): xylC.
* 4-Methylcatechol => 3-Methyl-cis,cis-hexadienedioate. 4-Methylcatechol + Oxygen <=> 3-Methyl-cis,cis-hexadienedioate (R05299, EC 1.13.11.1). Catalysed by catechol 1,2-dioxygenase: catA2 (CO731_00670).
* 3-Methyl-cis,cis-hexadienedioate => 4-Methylmuconolactone. 4-Methylmuconolactone <=> 3-Methyl-cis,cis-hexadienedioate (R05300, EC 5.5.1.1). Catalysed by muconate cycloisomerase: catB_1 (CO731_00672), catB_2 (CO731_02650), catB_3 (CO731_05395).
* 3-Methyl-cis,cis-hexadienedioate <=> 3-Methylmuconolactone (R09229, EC 5.5.1.1). Catalysed by muconate cycloisomerase: catB_1, catB_2, catB_3.
* 3-Chloro-2-methyldienelactone => 3-Chloro-2-methylmaleylacetate. 3-Chloro-2-methyldienelactone + H2O <=> 3-Chloro-2-methylmaleylacetate (R09220, EC 3.1.1.45). Catalysed by carboxymethylenebutenolidase: clcD (CO731_02815).
* 2-Chloro-5-methyl-cis-dienelactone => 2-Chloro-5-methylmaleylacetate. 2-Chloro-5-methyl-cis-dienelactone + H2O <=> 2-Chloro-5-methylmaleylacetate (R09222, EC 3.1.1.45). Catalysed by carboxymethylenebutenolidase: clcD.
